Organism: Spirodela polyrhiza
Source: MapMan bin assignment (PLAZA 5.0)

Genes assigned to this bin (1):
- Spipo6G0043300

MapMan bin: Protein homeostasis > ubiquitin-proteasome system > membrane-associated protein degradation > ER-associated protein degradation (ERAD) > HRD1 E3 ubiquitin ligase complex > associated plant-specific component EBS7
Identifier: 19.2.4.2.1.5
Parent bin: Protein homeostasis > ubiquitin-proteasome system > membrane-associated protein degradation > ER-associated protein degradation (ERAD) > HRD1 E3 ubiquitin ligase complex
